# Nutrient uptake > nitrogen assimilation

Organism: Cyanidioschyzon merolae
Source: MapMan bin assignment (Mercator4 X4, Ensembl Plants 39)

Nutrient uptake > nitrogen assimilation > nitrate uptake system (1):
- CYME_CMG018C (nitrate transporter)

Nutrient uptake > nitrogen assimilation > nitrate assimilation (1):
- CYME_CMG019C (nitrate reductase)

Nutrient uptake > nitrogen assimilation > ammonium assimilation (2):
- CYME_CMI233C (glutamine synthetase)
- gltB (glutamate synthase)

Nutrient uptake > nitrogen assimilation > glutamate deamination (2):
CYME_CML049C, CYME_CMM119C

Nutrient uptake > nitrogen assimilation > aspartate aminotransferase (1):
- CYME_CMC148C (aspartate aminotransferase)

Identifier: 25.1
Parent bin: Nutrient uptake
Child terms with annotated genes: Nutrient uptake > nitrogen assimilation > nitrate uptake system (1); Nutrient uptake > nitrogen assimilation > nitrate assimilation (1); Nutrient uptake > nitrogen assimilation > ammonium assimilation (2); Nutrient uptake > nitrogen assimilation > glutamate deamination (2); Nutrient uptake > nitrogen assimilation > aspartate aminotransferase (1)
